# Spliceosome - Apteryx mantelli mantelli (North Island brown kiwi)
KEGG pathway aam03040
Organism: Apteryx mantelli mantelli (North Island brown kiwi) (Eukaryotes > Animals > Birds > Palaeognathae)
Projected from a reference pathway through KEGG orthologs, so not all of it need apply to this organism.
Class: Genetic Information Processing > Transcription

After transcription, eukaryotic mRNA precursors contain protein-coding exons and noncoding introns. In the following splicing, introns are excised and exons are joined by a macromolecular complex, the spliceosome. The standard spliceosome is made up of five small nuclear ribonucleoproteins (snRNPs), U1, U2, U4, U5, and U6 snRNPs, and several spliceosome-associated proteins (SAPs). Spliceosomes are not a simple stable complex, but a dynamic family of particles that assemble on the mRNA precursor and help fold it into a conformation that allows transesterification to proceed. Various spliceosome forms (e.g. A-, B- and C-complexes) have been identified.

Genes:
- DDX46 (106487177): DEAD-box helicase 46 [K12811; EC 5.6.2.7]
- DHX38 (106498807): DEAH-box helicase 38 [K12815; EC 5.6.2.6]
- CDC40 (106489729): cell division cycle 40 [K12816]
- PRPF18 (106485126): pre-mRNA processing factor 18 [K12817]
- DHX8 (106491788): DEAH-box helicase 8 [K12818; EC 5.6.2.6]
- 106493563: pre-mRNA-splicing factor SLU7-like [K12819]
- 106493643: pre-mRNA-splicing factor SLU7 [K12819]
- DHX15 (106498713): DEAH-box helicase 15 [K12820; EC 5.6.2.6]
- SNRPB (106497591): small nuclear ribonucleoprotein polypeptides B and B1 [K11086]
- SNRPD1 (106491231): small nuclear ribonucleoprotein D1 polypeptide [K11087]
- SNRPD2 (106489920): small nuclear ribonucleoprotein D2 polypeptide [K11096]
- SNRPD3 (106486334): small nuclear ribonucleoprotein D3 polypeptide [K11088]
- SNRPE (106484866): small nuclear ribonucleoprotein polypeptide E [K11097]
- SNRPF (106488188): small nuclear ribonucleoprotein polypeptide F [K11098]
- SNRPG (106490254): small nuclear ribonucleoprotein polypeptide G [K11099]
- 106487824: U1 small nuclear ribonucleoprotein A-like [K11091]
- SNRPC (106490934): small nuclear ribonucleoprotein polypeptide C [K11095]
- PRPF40A (106493659): pre-mRNA processing factor 40 homolog A [K12821]
- RBM25 (106498293): RNA binding motif protein 25 [K12822]
- DDX5 (106493123): DEAD-box helicase 5 [K12823; EC 5.6.2.7]
- TCERG1 (106487230): transcription elongation regulator 1 [K12824]
- 106486934: RNA-binding protein FUS-like [K13098]
- SNRPB2 (106498922): small nuclear ribonucleoprotein polypeptide B2 [K11094]
- SF3A1 (106494513): splicing factor 3a subunit 1 [K12825]
- SF3A2 (106489531): splicing factor 3a subunit 2 [K12826]
- SF3A3 (106490899): splicing factor 3a subunit 3 [K12827]
- SF3B1 (106492421): splicing factor 3b subunit 1 [K12828]
- 106497160: splicing factor 3B subunit 2-like [K12829]
- SF3B3 (106492729): splicing factor 3b subunit 3 [K12830]
- SF3B4 (106495945): splicing factor 3b subunit 4 [K12831]
- 106495946: polyadenylate-binding protein 4-like [K12831]
- SF3B5 (106486789): splicing factor 3b subunit 5 [K12832]
- SF3B6 (106496459): splicing factor 3b subunit 6 [K12833]
- PHF5A (106488221): PHD finger protein 5A [K12834]
- 106497415: ATP-dependent RNA helicase DDX42 [K12835; EC 5.6.2.7]
- U2AF1 (106483675): U2 small nuclear RNA auxiliary factor 1 [K12836]
- PUF60 (106482079): poly(U) binding splicing factor 60 [K12838]
- SMNDC1 (106495403): survival motor neuron domain containing 1 [K12839]
- RBM17 (106487991): RNA binding motif protein 17 [K12840]
- CHERP (106495597): calcium homeostasis endoplasmic reticulum protein [K12841]
- U2SURP (106485893): U2 snRNP associated SURP domain containing [K12842]
- RP9 (106489004): retinitis pigmentosa 9 (autosomal dominant) [K19604]
- LSM2 (106491403): LSM2 homolog, U6 small nuclear RNA and mRNA degradation associated [K12621]
- LSM3 (106498978): LSM3 homolog, U6 small nuclear RNA and mRNA degradation associated [K12622]
- LSM4 (106495586): LSM4 homolog, U6 small nuclear RNA and mRNA degradation associated [K12623]
- LSM5 (106489058): LSM5 homolog, U6 small nuclear RNA and mRNA degradation associated [K12624]
- LSM6 (106491887): LSM6 homolog, U6 small nuclear RNA and mRNA degradation associated [K12625]
- LSM7 (106497708): LSM7 homolog, U6 small nuclear RNA and mRNA degradation associated [K12626]
- LSM8 (106488899): LSM8 homolog, U6 small nuclear RNA associated [K12627]
- PRPF3 (106491033): pre-mRNA processing factor 3 [K12843]
- 106485315: U4/U6 small nuclear ribonucleoprotein Prp4 [K12662]
- PPIH (106493413): peptidylprolyl isomerase H [K09567; EC 5.2.1.8]
- SNU13 (106488871): SNU13 homolog, small nuclear ribonucleoprotein (U4/U6.U5) [K12845]
- SNRNP27 (106490246): small nuclear ribonucleoprotein U4/U6.U5 subunit 27 [K12846]
- USP39 (106493800): ubiquitin specific peptidase 39 [K12847]
- ZMAT2 (106494313): zinc finger matrin-type 2 [K12848]
- PRPF38A (106491079): pre-mRNA processing factor 38A [K12849]
- PRPF38B (106499485): pre-mRNA processing factor 38B [K12850]
- EFTUD2 (106481990): elongation factor Tu GTP binding domain containing 2 [K12852]
- SNRNP200 (106491488): small nuclear ribonucleoprotein U5 subunit 200 [K12854; EC 5.6.2.6]
- PRPF6 (106490953): pre-mRNA processing factor 6 [K12855]
- PRPF8 (106487698): pre-mRNA processing factor 8 [K12856]
- SNRNP40 (106484209): small nuclear ribonucleoprotein U5 subunit 40 [K12857]
- DDX23 (106497505): DEAD-box helicase 23 [K12858; EC 5.6.2.7]
- TXNL4A (106483121): thioredoxin like 4A [K12859]
- PRPF19 (106494978): pre-mRNA processing factor 19 [K10599; EC 2.3.2.27]
- CDC5L (106495207): cell division cycle 5 like [K12860]
- BCAS2 (106485238): BCAS2, pre-mRNA processing factor [K12861]
- PLRG1 (106492094): pleiotropic regulator 1 [K12862]
- CWC15 (106495534): CWC15 spliceosome associated protein homolog [K12863]
- CTNNBL1 (106486342): catenin beta like 1 [K12864]
- 106486146: heat shock 70 kDa protein 1A-like [K03283]
- HSPA8 (106490234): heat shock protein family A (Hsp70) member 8 [K03283]
- WBP11 (106488761): WW domain binding protein 11 [K12866]
- SNW1 (106482898): SNW domain containing 1 [K06063]
- XAB2 (106494601): XPA binding protein 2 [K12867]
- 106485001: pre-mRNA-splicing factor SYF2-like [K12868]
- 106485002: pre-mRNA-splicing factor syf2-like [K12868]
- CRNKL1 (106486608): crooked neck pre-mRNA splicing factor 1 [K12869]
- ISY1 (106488805): ISY1 splicing factor homolog [K12870]
- 106495449: peptidyl-prolyl cis-trans isomerase-like 1 [K12733; EC 5.2.1.8]
- PPIE (106493343): peptidylprolyl isomerase E [K09564; EC 5.2.1.8]
- 106500486: coiled-coil domain-containing protein 12-like [K12871]
- 106500488: coiled-coil domain-containing protein 12-like [K12871]
- RBM22 (106493651): RNA binding motif protein 22 [K12872]
- BUD31 (106500081): BUD31 homolog [K12873]
- AQR (106483027): aquarius intron-binding spliceosomal factor [K12874]
- EIF4A3 (106494918): eukaryotic translation initiation factor 4A3 [K13025; EC 5.6.2.7]
- RBM8A (106484217): RNA binding motif protein 8A [K12876]
- MAGOH (106491070): mago homolog, exon junction complex core component [K12877]
- THOC1 (106484722): THO complex 1 [K12878]
- THOC2 (106487539): THO complex 2 [K12879]
- 106485295: uncharacterized LOC106485295 [K12880]
- THOC3 (106484331): THO complex 3 [K12880]
- ALYREF (106487100): Aly/REF export factor [K12881]
- NCBP1 (106486925): nuclear cap binding protein subunit 1 [K12882]
- 106482742: nuclear cap-binding protein subunit 1-like [K12882]
- NCBP2 (106485824): nuclear cap binding protein subunit 2 [K12883]
- 106487859: nuclear cap-binding protein subunit 2 [K12883]
- HNRNPA3 (106499203): heterogeneous nuclear ribonucleoprotein A3 [K12741]
- 106493005: heterogeneous nuclear ribonucleoprotein A1-like [K12741]
- HNRNPC (106498858): heterogeneous nuclear ribonucleoprotein C (C1/C2) [K12884]
- RBMX (106484776): RNA binding motif protein, X-linked [K12885]
- 106488072: heterogeneous nuclear ribonucleoprotein K [K12886]
- HNRNPK (106490841): heterogeneous nuclear ribonucleoprotein K [K12886]
- HNRNPM (106499827): heterogeneous nuclear ribonucleoprotein M [K12887]
- HNRNPU (106485414): heterogeneous nuclear ribonucleoprotein U [K12888]
- SRSF1 (106489780): serine and arginine rich splicing factor 1 [K12890]
- SRSF2 (106485399): serine and arginine rich splicing factor 2 [K12891]
- SRSF3 (106484402): serine and arginine rich splicing factor 3 [K12892]
- SRSF4 (106494654): serine and arginine rich splicing factor 4 [K12893]
- SRSF6 (106499908): serine and arginine rich splicing factor 6 [K12893]
- 106498327: serine/arginine-rich splicing factor 5-like [K12893]
- SRSF5 (106498086): serine and arginine rich splicing factor 5 [K12893]
- 106499736: serine/arginine-rich splicing factor 7-like [K12896]
- 106494823: serine/arginine-rich splicing factor 7-like [K12896]
- TRA2B (106490845): transformer 2 beta homolog (Drosophila) [K12897]
- TRA2A (106483440): transformer 2 alpha homolog [K12897]
- SRSF10 (106493314): serine and arginine rich splicing factor 10 [K12900]
